Pathway: Cysteine and methionine metabolism - Shewanella inventionis
KEGG pathway sinv00270
Organism: Shewanella inventionis (Prokaryotes > Bacteria > other Gammaproteobacteria > Shewanella)
The steps and any description are KEGG's general ones. This genome's genes are matched to them by orthology.
Class: Metabolism > Amino acid metabolism

Methionine biosynthesis, aspartate => homoserine => methionine (module M00017, complete in this genome):
1) L-Aspartate => 4-Phospho-L-aspartate. ATP + L-Aspartate <=> ADP + 4-Phospho-L-aspartate (R00480, EC 2.7.2.4). Catalysed by aspartate kinase: lysC (K8B83_20590); bifunctional aspartokinase / homoserine dehydrogenase 1: thrA (K8B83_18055); bifunctional aspartokinase / homoserine dehydrogenase 2: K8B83_05055.
2) 4-Phospho-L-aspartate => L-Aspartate 4-semialdehyde. L-Aspartate 4-semialdehyde + Orthophosphate + NADP+ <=> 4-Phospho-L-aspartate + NADPH + H+ (R02291, EC 1.2.1.11). Catalysed by aspartate-semialdehyde dehydrogenase: K8B83_10160.
3) L-Aspartate 4-semialdehyde <=> L-Homoserine. L-Homoserine + NAD+ <=> L-Aspartate 4-semialdehyde + NADH + H+ (R01773, EC 1.1.1.3). Catalysed by bifunctional aspartokinase / homoserine dehydrogenase 1: thrA; bifunctional aspartokinase / homoserine dehydrogenase 2: K8B83_05055. Alternatively: L-Homoserine + NADP+ <=> L-Aspartate 4-semialdehyde + NADPH + H+ (R01775, EC 1.1.1.3). Catalysed by bifunctional aspartokinase / homoserine dehydrogenase 1: thrA; bifunctional aspartokinase / homoserine dehydrogenase 2: K8B83_05055.
4) L-Homoserine <=> O-Succinyl-L-homoserine. Succinyl-CoA + L-Homoserine <=> CoA + O-Succinyl-L-homoserine (R01777, EC 2.3.1.46). Catalysed by homoserine O-succinyltransferase/O-acetyltransferase: metA (K8B83_09840).
5) O-Succinyl-L-homoserine => L-Cystathionine. O-Succinyl-L-homoserine + L-Cysteine <=> L-Cystathionine + Succinate (R03260, EC 2.5.1.48). Catalysed by cystathionine gamma-synthase: metB (K8B83_05050).
6) From the product of step 3: L-Homoserine => O-Phospho-L-homoserine. ATP + L-Homoserine <=> ADP + O-Phospho-L-homoserine (R01771, EC 2.7.1.39). Catalysed by homoserine kinase: thrB (K8B83_18050).
7) O-Phospho-L-homoserine => L-Cystathionine. Reaction R13363. No gene is listed for this step.
8) L-Cystathionine => L-Homocysteine. L-Cystathionine + H2O <=> L-Homocysteine + Ammonia + Pyruvate (R01286, EC 4.4.1.13). Catalysed by cysteine-S-conjugate beta-lyase: K8B83_15125.
9) L-Homocysteine => L-Methionine. 5-Methyltetrahydrofolate + L-Homocysteine <=> Tetrahydrofolate + L-Methionine (R00946, EC 2.1.1.13). Catalysed by 5-methyltetrahydrofolate--homocysteine methyltransferase: metH (K8B83_06975). Alternatively: 5-Methyltetrahydropteroyltri-L-glutamate + L-Homocysteine <=> Tetrahydropteroyltri-L-glutamate + L-Methionine (R04405, EC 2.1.1.14). Catalysed by 5-methyltetrahydropteroyltriglutamate--homocysteine methyltransferase: K8B83_11675.

Cysteine biosynthesis, serine => cysteine (module M00021, complete in this genome):
1) L-Serine <=> O-Acetyl-L-serine. L-Serine + Acetyl-CoA <=> O-Acetyl-L-serine + CoA (R00586, EC 2.3.1.30). Catalysed by serine O-acetyltransferase: cysE (K8B83_10750).
2) O-Acetyl-L-serine + Hydrogen sulfide => L-Cysteine. O-Acetyl-L-serine + Hydrogen sulfide <=> L-Cysteine + Acetate (R00897, EC 2.5.1.47). Catalysed by cysteine synthase: cysK (K8B83_10535).

Methionine salvage pathway (module M00034, partly present):
1) L-Methionine => S-Adenosyl-L-methionine. Orthophosphate + Diphosphate + S-Adenosyl-L-methionine <=> ATP + L-Methionine + H2O (R00177, EC 2.5.1.6). Catalysed by S-adenosylmethionine synthetase: metK (K8B83_19650).
2) S-Adenosyl-L-methionine => S-Adenosylmethioninamine. S-Adenosyl-L-methionine + H+ <=> S-Adenosylmethioninamine + CO2 (R00178, EC 4.1.1.50). Catalysed by S-adenosylmethionine decarboxylase: K8B83_14575.
3) S-Adenosylmethioninamine => 5'-Methylthioadenosine. S-Adenosylmethioninamine + Putrescine <=> 5'-Methylthioadenosine + Spermidine (R01920, EC 2.5.1.16). Catalysed by spermidine synthase: K8B83_05955.
4) 5'-Methylthioadenosine => 5-Methylthio-D-ribose. 5'-Methylthioadenosine + H2O <=> Adenine + 5-Methylthio-D-ribose (R01401, EC 3.2.2.9). Catalysed by adenosylhomocysteine nucleosidase: K8B83_18350.
5) 5-Methylthio-D-ribose => S-Methyl-5-thio-D-ribose 1-phosphate. Reaction R04143. No gene is listed for this step.
* Alternative to steps 4-5: 5'-Methylthioadenosine => S-Methyl-5-thio-D-ribose 1-phosphate. 5'-Methylthioadenosine + Orthophosphate <=> Adenine + S-Methyl-5-thio-D-ribose 1-phosphate (R01402, EC 2.4.2.28). Catalysed by purine-nucleoside/S-methyl-5'-thioadenosine phosphorylase / adenosine deaminase: pgeF (K8B83_19535).
6) S-Methyl-5-thio-D-ribose 1-phosphate => S-Methyl-5-thio-D-ribulose 1-phosphate. Reaction R04420. No gene is listed for this step.
7) S-Methyl-5-thio-D-ribulose 1-phosphate => 2,3-Diketo-5-methylthiopentyl-1-phosphate. Reaction R07392. No gene is listed for this step.
8) 2,3-Diketo-5-methylthiopentyl-1-phosphate => 2-Hydroxy-3-keto-5-methylthiopentenyl-1-phosphate. Reaction R07393. No gene is listed for this step.
9) 2-Hydroxy-3-keto-5-methylthiopentenyl-1-phosphate => 1,2-Dihydroxy-5-(methylthio)pent-1-en-3-one. Reaction R07394. No gene is listed for this step.
* Alternative to steps 8-9: 2,3-Diketo-5-methylthiopentyl-1-phosphate => 1,2-Dihydroxy-5-(methylthio)pent-1-en-3-one. 2,3-Diketo-5-methylthiopentyl-1-phosphate + H2O <=> 1,2-Dihydroxy-5-(methylthio)pent-1-en-3-one + Orthophosphate (R07395, EC 3.1.3.77). Catalysed by enolase-phosphatase E1: mtnC (K8B83_01470).
10) 1,2-Dihydroxy-5-(methylthio)pent-1-en-3-one => 4-Methylthio-2-oxobutanoic acid. Reaction R07364. No gene is listed for this step.
11) 4-Methylthio-2-oxobutanoic acid => L-Methionine. 4-Methylthio-2-oxobutanoic acid + L-Glutamate <=> L-Methionine + 2-Oxoglutarate (R07396, EC 2.6.1.57). Catalysed by aromatic-amino-acid transaminase: K8B83_12790.

Cysteine biosynthesis, methionine => cysteine (module M00609, partly present):
1) L-Methionine => S-Adenosyl-L-methionine. Reaction R00177 (metK), as in step 1 of module M00034.
2) S-Adenosyl-L-methionine => S-Adenosyl-L-homocysteine. Reaction R10404. No gene is listed for this step.
3) S-Adenosyl-L-homocysteine => S-Ribosyl-L-homocysteine. S-Adenosyl-L-homocysteine + H2O <=> S-Ribosyl-L-homocysteine + Adenine (R00194, EC 3.2.2.9). Catalysed by adenosylhomocysteine nucleosidase: K8B83_18350.
4) S-Ribosyl-L-homocysteine => L-Homocysteine. S-Ribosyl-L-homocysteine <=> (S)-4,5-Dihydroxypentane-2,3-dione + L-Homocysteine (R01291, EC 4.4.1.21). Catalysed by S-ribosylhomocysteine lyase: luxS (K8B83_07370).
5) L-Homocysteine => L-Cystathionine. Reaction R10305. No gene is listed for this step.
6) L-Cystathionine <=> L-Cysteine. Reaction R01001. No gene is listed for this step.

Further reactions:
* L-Methionine => Methanethiol. L-Methionine + H2O <=> Methanethiol + Ammonia + 2-Oxobutanoate (R00654, EC 4.4.1.11). Catalysed by methionine-gamma-lyase: megL (K8B83_10025).
* Methanethiol => L-Methionine. O-Acetyl-L-homoserine + Methanethiol <=> L-Methionine + Acetate (R00651, EC 2.5.1.49). Catalysed by O-acetylhomoserine (thiol)-lyase: K8B83_06105.
* L-Homoserine => O-Acetyl-L-homoserine. Acetyl-CoA + L-Homoserine <=> CoA + O-Acetyl-L-homoserine (R01776, EC 2.3.1.31). Catalysed by homoserine O-succinyltransferase/O-acetyltransferase: metA.
* O-Acetyl-L-homoserine => L-Homocysteine. O-Acetyl-L-homoserine + Hydrogen sulfide <=> L-Homocysteine + Acetate (R01287, EC 2.5.1.49). Catalysed by O-acetylhomoserine (thiol)-lyase: K8B83_06105.
* O-Acetyl-L-homoserine => L-Homocysteine. O-Acetyl-L-homoserine + Thiosulfate + Thioredoxin + H+ <=> L-Homocysteine + Sulfite + Thioredoxin disulfide + Acetate (R02026). Catalysed by cystathionine gamma-synthase: metB; O-acetylhomoserine (thiol)-lyase: K8B83_06105.
* O-Acetyl-L-homoserine => L-Cystathionine. O-Acetyl-L-homoserine + L-Cysteine <=> L-Cystathionine + Acetate (R03217, EC 2.5.1.48). Catalysed by cystathionine gamma-synthase: metB.
* O-Succinyl-L-homoserine => 2-Oxobutanoate. O-Succinyl-L-homoserine + H2O <=> 2-Oxobutanoate + Succinate + Ammonia (R00999, EC 2.5.1.48). Catalysed by cystathionine gamma-synthase: metB.
* 2-Oxobutanoate <=> (S)-2-Aminobutanoate. (S)-2-Aminobutanoate + 2-Oxoglutarate <=> 2-Oxobutanoate + L-Glutamate (R10991, EC 2.6.1.42). Catalysed by branched-chain amino acid aminotransferase: K8B83_21355.
* (S)-2-Aminobutanoate => gamma-L-Glutamyl-L-2-aminobutyrate. ATP + L-Glutamate + (S)-2-Aminobutanoate <=> ADP + Orthophosphate + gamma-L-Glutamyl-L-2-aminobutyrate (R10993, EC 6.3.2.2). Catalysed by glutamate---cysteine ligase: gshA (K8B83_08510).
* O-Succinyl-L-homoserine => L-Homocysteine. O-Succinyl-L-homoserine + Hydrogen sulfide <=> L-Homocysteine + Succinate (R01288, EC 2.5.1.48). Catalysed by cystathionine gamma-synthase: metB.
* L-Cysteine <=> Pyruvate. L-Cysteine + H2O <=> Hydrogen sulfide + Pyruvate + Ammonia (R00782, EC 4.4.1.13, 4.4.1.28). Catalysed by cysteine-S-conjugate beta-lyase: K8B83_15125; L-cysteine desulfidase: K8B83_11855.
* 3-Sulfino-L-alanine => 3-Sulfinylpyruvate. 3-Sulfino-L-alanine + 2-Oxoglutarate <=> 3-Sulfinylpyruvate + L-Glutamate (R02619, EC 2.6.1.1). Catalysed by aspartate aminotransferase: K8B83_12265.
* Mercaptopyruvate => Pyruvate. Mercaptopyruvate + Thioredoxin <=> Hydrogen sulfide + Pyruvate + Thioredoxin disulfide (R03105, EC 2.8.1.2). Catalysed by thiosulfate/3-mercaptopyruvate sulfurtransferase: K8B83_18625.
* L-Cysteine <=> Mercaptopyruvate. L-Cysteine + 2-Oxoglutarate <=> Mercaptopyruvate + Glutamate (R00896, EC 2.6.1.1). Catalysed by aspartate aminotransferase: K8B83_12265.
* L-Cysteate <=> 3-Sulfopyruvate. L-Cysteate + 2-Oxoglutarate <=> 3-Sulfopyruvate + L-Glutamate (R02433, EC 2.6.1.1). Catalysed by aspartate aminotransferase: K8B83_12265.
* L-Cysteine <=> D-Cysteine (R00903, EC 5.1.1.10). Catalysed by amino-acid racemase: K8B83_11955.
* L-Cystine => Thiocysteine. L-Cystine + H2O <=> Pyruvate + Ammonia + Thiocysteine (R02408, EC 4.4.1.13). Catalysed by cysteine-S-conjugate beta-lyase: K8B83_15125.
* L-Serine => Dehydroalanine. L-Serine <=> Dehydroalanine + H2O (R00590, EC 4.3.1.17). Catalysed by L-serine dehydratase: K8B83_11150.
* O-Phospho-L-serine <=> 3-Phosphonooxypyruvate. O-Phospho-L-serine + 2-Oxoglutarate <=> 3-Phosphonooxypyruvate + L-Glutamate (R04173, EC 2.6.1.52). Catalysed by phosphoserine aminotransferase: serC (K8B83_12235).
* 3-Phosphonooxypyruvate <=> 3-Phospho-D-glycerate. 3-Phospho-D-glycerate + NAD+ <=> 3-Phosphonooxypyruvate + NADH + H+ (R01513, EC 1.1.1.95). Catalysed by D-3-phosphoglycerate dehydrogenase / 2-oxoglutarate reductase: serA (K8B83_20425).
* O-Phospho-L-serine => L-Cysteine. O-Phospho-L-serine + Hydrogen sulfide <=> L-Cysteine + Orthophosphate (R07274, EC 2.5.1.47). Catalysed by cysteine synthase: cysK.
* L-Methionine S-oxide => L-Methionine. L-Methionine + Thioredoxin disulfide + H2O <=> L-Methionine S-oxide + Thioredoxin (R02025, EC 1.8.4.14). Catalysed by L-methionine (R)-S-oxide reductase: K8B83_13810.
* (2R)-3-Sulfolactate <=> 3-Sulfopyruvate. (2R)-3-Sulfolactate + NAD+ <=> 3-Sulfopyruvate + NADH + H+ (R07136, EC 1.1.1.37). Catalysed by malate dehydrogenase: mdh (K8B83_06040).

Modules complete in this genome:
* Cysteine biosynthesis, serine => cysteine (M00021)
* Methionine biosynthesis, aspartate => homoserine => methionine (M00017)
